RNA processing > organelle machinery > RNA modification > C-to-U RNA editing > RNA editing factor (ORRM)
Brassica oleracea, MapMan bin assignment (PLAZA 5.0)

Identifier: 16.11.3.3.2
Parent bin: RNA processing > organelle machinery > RNA modification > C-to-U RNA editing

Genes assigned to this bin (13):
BolC2t08455H BolC2t09013H BolC2t09206H BolC3t14115H BolC5t33042H BolC6t36913H BolC6t36919H BolC6t39871H BolC7t40585H BolC7t45001H BolC8t47607H BolC9t53718H BolC9t57362H
